Jcr4S04869.20 targets
Jatropha curcas, PlantRegMap

Method: promoter scan with the factor's binding motif, no further support

Genes with the motif in their promoter (733):
Jcr4S10568.10, Jcr4S14191.10, Jcr4S04146.60, Jcr4S00484.50, Jcr4S00374.80, Jcr4U36299.10, Jcr4S01554.30, Jcr4S25082.10, Jcr4S18420.10, Jcr4U31320.10, Jcr4S00874.50, Jcr4S06267.50, Jcr4S23455.10, Jcr4S00105.130, Jcr4S04225.20, Jcr4S00016.70, Jcr4S00673.30, Jcr4S01002.20, Jcr4S10269.20, Jcr4S03548.40, Jcr4S01430.50, Jcr4S27279.10, Jcr4S03305.10, Jcr4S08261.30, Jcr4S10219.10,
Jcr4S09418.10, Jcr4S00039.130, Jcr4S25654.20, Jcr4S00057.180, Jcr4S01777.60, Jcr4S00042.120, Jcr4S18330.10, Jcr4S04897.20, Jcr4S08696.10, Jcr4S10129.10, Jcr4U30465.10, Jcr4S26395.30, Jcr4S09414.30, Jcr4S00355.40, Jcr4S08587.40, Jcr4S03358.10, Jcr4S03686.30, Jcr4S20385.30, Jcr4S20353.10, Jcr4S18602.10, Jcr4S02212.60, Jcr4S05683.10, Jcr4U37606.10, Jcr4S09645.20, Jcr4S26124.20,
Jcr4S01290.40, Jcr4S00620.20, Jcr4U30945.20, Jcr4S02484.20, Jcr4S00361.150, Jcr4S02206.30, Jcr4S00386.50, Jcr4S00789.30, Jcr4S02111.10, Jcr4S01525.30, Jcr4S23174.10, Jcr4S00009.40, Jcr4S06283.10, Jcr4S01727.20, Jcr4S00094.200, Jcr4S04866.20, Jcr4S12520.30, Jcr4S01311.10, Jcr4S03578.20, Jcr4S19862.10, Jcr4S09326.20, Jcr4S24311.10, Jcr4S00098.120, Jcr4U29439.10, Jcr4S00437.30,
Jcr4S07123.20, Jcr4S01012.20, Jcr4S15592.10, Jcr4S03358.60, Jcr4S10070.40, Jcr4S07505.10, Jcr4S10050.20, Jcr4S09422.20, Jcr4S10837.20, Jcr4S25364.10, Jcr4S02362.20, Jcr4S05022.50, Jcr4S08587.10, Jcr4S02907.40, Jcr4S01446.10, Jcr4S00535.70, Jcr4S10335.10, Jcr4S08802.10, Jcr4S10314.10, Jcr4S03525.20, Jcr4S00562.130, Jcr4S04487.30, Jcr4S26828.20, Jcr4S04427.20, Jcr4S08470.20,
Jcr4S11073.10, Jcr4S00022.290, Jcr4S01154.20, Jcr4S13760.70, Jcr4S00126.200, Jcr4S01650.30, Jcr4S11325.40, Jcr4S06469.30, Jcr4S01985.50, Jcr4S00129.80, Jcr4S00579.30, Jcr4S03057.20, Jcr4S06951.10, Jcr4S09587.20, Jcr4S00097.80, Jcr4S00105.190, Jcr4S05523.40, Jcr4S07019.10, Jcr4S00501.20, Jcr4S03561.20, Jcr4S26827.20, Jcr4S11992.20, Jcr4S05570.10, Jcr4S02781.30, Jcr4S00064.20,
Jcr4S10269.10, Jcr4S00146.180, Jcr4U35012.10, Jcr4S05908.10, Jcr4S00166.60, Jcr4S11514.40, Jcr4S00036.260, Jcr4S00794.30, Jcr4U30985.20, Jcr4S02192.10, Jcr4S00004.450, Jcr4S00610.10, Jcr4S00982.70, Jcr4S00063.210, Jcr4S01867.80, Jcr4S02326.60, Jcr4S08207.20, Jcr4S02015.30, Jcr4S08435.20, Jcr4S02265.60, Jcr4S00323.50, Jcr4S00423.20, Jcr4S14641.10, Jcr4S00784.30, Jcr4U37396.10,
Jcr4S08295.20, Jcr4S01713.20, Jcr4S02008.40, Jcr4S09117.30, Jcr4S24119.20, Jcr4S07630.30, Jcr4S11797.10, Jcr4U33559.10, Jcr4S00552.60, Jcr4S04974.30, Jcr4S00524.120, Jcr4S17712.10, Jcr4S01096.20, Jcr4S00786.40, Jcr4S01766.70, Jcr4S07945.20, Jcr4S00030.250, Jcr4S02534.20, Jcr4S06498.20, Jcr4S06000.50, Jcr4S11934.10, Jcr4S00343.30, Jcr4S27083.20, Jcr4S01353.20, Jcr4S20745.10,
Jcr4S00244.40, Jcr4U30847.10, Jcr4S06439.20, Jcr4S01627.60, Jcr4S00733.80, Jcr4U33575.10, Jcr4S07616.40, Jcr4S14371.10, Jcr4S21561.10, Jcr4S00405.90, Jcr4S22421.10, Jcr4S09259.10, Jcr4S18756.20, Jcr4S10387.10, Jcr4S05260.20, Jcr4S00180.20, Jcr4S00022.40, Jcr4S16948.20, Jcr4S01957.50, Jcr4S03105.20, Jcr4S00916.70, Jcr4S09431.30, Jcr4U37242.10, Jcr4S06996.30, Jcr4S00253.30,
Jcr4S10738.10, Jcr4S28454.10, Jcr4S06994.20, Jcr4S03003.10, Jcr4S12515.10, Jcr4S02387.10, Jcr4S03595.10, Jcr4S07082.10, Jcr4S01280.30, Jcr4S00005.270, Jcr4S25654.10, Jcr4S06976.30, Jcr4S00115.80, Jcr4S00664.100, Jcr4S01156.80, Jcr4S10481.10, Jcr4S25788.10, Jcr4S01255.20, Jcr4S17565.20, Jcr4S00209.60, Jcr4S01986.20, Jcr4S02367.30, Jcr4S01847.50, Jcr4S00114.50, Jcr4S00647.190,
Jcr4S19005.10, Jcr4S00297.100, Jcr4S07525.10, Jcr4S07297.50, Jcr4S05376.30, Jcr4S06995.20, Jcr4U33121.10, Jcr4S02130.10, Jcr4S03147.30, Jcr4S10365.40, Jcr4S10779.20, Jcr4S05426.40, Jcr4S28268.10, Jcr4S05505.20, Jcr4S00348.80, Jcr4S07969.20, Jcr4S20241.10, Jcr4S02141.40, Jcr4S06351.30, Jcr4S02982.20, Jcr4S04065.20, Jcr4S04457.40, Jcr4S01114.30, Jcr4S10710.10, Jcr4U31267.10,
Jcr4S20672.10, Jcr4S06528.20, Jcr4S00133.20, Jcr4S01508.50, Jcr4S00957.20, Jcr4S03345.20, Jcr4S16748.20, Jcr4S01728.30, Jcr4S07919.10, Jcr4S02950.10, Jcr4S03613.30, Jcr4S02961.20, Jcr4S01740.40, Jcr4S02718.10, Jcr4S05613.10, Jcr4S00007.140, Jcr4S01331.50, Jcr4S01054.30, Jcr4S00273.150, Jcr4S02244.30, Jcr4S14468.10, Jcr4S00785.70, Jcr4S03470.30, Jcr4S02154.10, Jcr4S00063.190,
Jcr4S00123.30, Jcr4S03756.20, Jcr4S11930.20, Jcr4S06260.10, Jcr4S04765.30, Jcr4S05992.20, Jcr4S12997.10, Jcr4S00728.10, Jcr4S01089.60, Jcr4S00173.60, Jcr4S07898.30, Jcr4S05714.20, Jcr4S27181.10, Jcr4S00688.40, Jcr4S26828.10, Jcr4S00460.120, Jcr4U30991.10, Jcr4S01073.10, Jcr4S06212.20, Jcr4S02240.10, Jcr4S16107.20, Jcr4S01116.90, Jcr4S10189.10, Jcr4S18414.10, Jcr4S25553.10,
Jcr4U29176.10, Jcr4S00469.60, Jcr4S01805.30, Jcr4S23560.10, Jcr4S07202.30, Jcr4S09756.80, Jcr4S04289.20, Jcr4S13785.10, Jcr4S03328.20, Jcr4S00647.140, Jcr4S00837.10, Jcr4S21399.30, Jcr4S00959.30, Jcr4S23249.10, Jcr4S02348.40, Jcr4U31632.10, Jcr4S00205.180, Jcr4S07833.30, Jcr4S00677.50, Jcr4S01236.20, Jcr4S00003.220, Jcr4S02902.40, Jcr4S02105.40, Jcr4S02669.20, Jcr4S09366.40,
Jcr4S08103.10, Jcr4S12275.10, Jcr4S01791.20, Jcr4S00494.50, Jcr4S08600.10, Jcr4S04284.10, Jcr4S11474.10, Jcr4S02585.40, Jcr4S00812.20, Jcr4S03080.50, Jcr4S01905.30, Jcr4S04923.10, Jcr4S27182.10, Jcr4S23862.10, Jcr4S06486.10, Jcr4U31267.20, Jcr4S02442.10, Jcr4S01076.60, Jcr4S09181.30, Jcr4S05947.20, Jcr4S10321.10, Jcr4S02454.40, Jcr4U36174.10, Jcr4S04746.50, Jcr4S07401.30,
Jcr4S00097.30, Jcr4S00419.10, Jcr4S00788.10, Jcr4S00160.50, Jcr4S01077.30, Jcr4S15290.10, Jcr4S01978.30, Jcr4S02483.60, Jcr4S09824.20, Jcr4U32728.10, Jcr4S28641.10, Jcr4S04553.10, Jcr4S05510.40, Jcr4S00033.90, Jcr4S22167.10, Jcr4S11897.10, Jcr4S18756.10, Jcr4S01697.80, Jcr4S00249.60, Jcr4S04370.20, Jcr4S00361.130, Jcr4S03894.10, Jcr4S01447.30, Jcr4S28256.10, Jcr4S03943.30,
Jcr4S00024.70, Jcr4S00890.30, Jcr4S00093.30, Jcr4S21363.20, Jcr4S09400.20, Jcr4S05304.30, Jcr4S00303.30, Jcr4S02923.10, Jcr4S02940.70, Jcr4U37711.10, Jcr4S04867.30, Jcr4S00011.10, Jcr4U31998.10, Jcr4S01247.20, Jcr4S01141.40, Jcr4S01554.50, Jcr4S06760.10, Jcr4S02360.30, Jcr4S12536.10, Jcr4S00220.50, Jcr4S09158.20, Jcr4S02652.10, Jcr4S10704.10, Jcr4S10374.30, Jcr4S20647.10,
Jcr4S06349.10, Jcr4S00661.50, Jcr4S02136.10, Jcr4S04596.20, Jcr4S01985.20, Jcr4S02077.40, Jcr4S02824.30, Jcr4S04566.10, Jcr4S02291.60, Jcr4S00009.140, Jcr4S00283.70, Jcr4S00051.150, Jcr4S26913.30, Jcr4S04269.20, Jcr4S16644.10, Jcr4S00093.120, Jcr4S00028.190, Jcr4S00797.20, Jcr4S00067.190, Jcr4S00279.60, Jcr4S12211.20, Jcr4S00591.70, Jcr4S00233.70, Jcr4U29084.10, Jcr4S00852.60,
Jcr4S23673.10, Jcr4S05877.20, Jcr4S00031.40, Jcr4S03971.20, Jcr4S04545.30, Jcr4S11154.10, Jcr4S09573.20, Jcr4S13744.10, Jcr4S00370.20, Jcr4S00711.60, Jcr4S01034.10, Jcr4S25516.20, Jcr4S02312.80, Jcr4S00872.20, Jcr4S00242.80, Jcr4S01701.40, Jcr4S00787.10, Jcr4S02162.10, Jcr4S01070.80, Jcr4S03734.40, Jcr4S26750.10, Jcr4S04696.30, Jcr4S00037.100, Jcr4S09206.20, Jcr4S20036.40,
Jcr4S01043.40, Jcr4S06173.20, Jcr4S00435.100, Jcr4S00533.30, Jcr4S04202.20, Jcr4S02549.10, Jcr4S11432.10, Jcr4S03988.10, Jcr4S01626.10, Jcr4S00022.10, Jcr4S01806.30, Jcr4S26162.10, Jcr4S10836.20, Jcr4S14729.20, Jcr4S02894.20, Jcr4S00303.20, Jcr4S06481.10, Jcr4S03079.10, Jcr4S00678.20, Jcr4S06751.10, Jcr4S19303.10, Jcr4S04909.10, Jcr4S03456.50, Jcr4S04000.10, Jcr4S00585.40,
Jcr4S01992.50, Jcr4S07675.10, Jcr4S00126.140, Jcr4S00071.70, Jcr4S07132.10, Jcr4S20519.10, Jcr4S15111.10, Jcr4S02617.10, Jcr4S11931.20, Jcr4S00880.30, Jcr4S03311.40, Jcr4S02669.50, Jcr4S00118.140, Jcr4S04288.10, Jcr4S02001.20, Jcr4S04262.20, Jcr4U28893.20, Jcr4S10112.30, Jcr4S02116.10, Jcr4S14005.10, Jcr4S00401.80, Jcr4S05772.20, Jcr4S03398.30, Jcr4S11303.20, Jcr4S05369.50,
Jcr4S01651.90, Jcr4S04359.20, Jcr4S01525.20, Jcr4U31246.20, Jcr4S12405.20, Jcr4S16855.10, Jcr4S09027.30, Jcr4S01170.40, Jcr4U32197.10, Jcr4S04571.10, Jcr4S06005.10, Jcr4S05255.50, Jcr4S02851.20, Jcr4S13430.20, Jcr4S05331.20, Jcr4S20050.20, Jcr4S01546.60, Jcr4S13647.50, Jcr4S07636.20, Jcr4S02275.20, Jcr4S00079.30, Jcr4S00511.50, Jcr4S08816.10, Jcr4S04285.80, Jcr4S14101.10,
Jcr4S06520.10, Jcr4U29996.10, Jcr4U35174.10, Jcr4S04022.10, Jcr4S00328.80, Jcr4S21882.10, Jcr4U29042.10, Jcr4S03796.40, Jcr4S12804.10, Jcr4S00224.60, Jcr4S00121.60, Jcr4S08515.10, Jcr4S11244.10, Jcr4S00260.70, Jcr4S09448.30, Jcr4S06539.40, Jcr4S10436.20, Jcr4S03865.10, Jcr4S03350.20, Jcr4S03585.50, Jcr4S02206.40, Jcr4S00259.100, Jcr4S00175.90, Jcr4U39201.10, Jcr4S03720.20,
Jcr4S09286.30, Jcr4S03346.10, Jcr4S04730.10, Jcr4S01204.30, Jcr4S00534.10, Jcr4S02706.20, Jcr4S10924.20, Jcr4S01221.70, Jcr4S01794.30, Jcr4S15863.40, Jcr4S00520.90, Jcr4S20754.10, Jcr4S02369.60, Jcr4S00218.80, Jcr4S04728.20, Jcr4S01258.30, Jcr4S09931.10, Jcr4S19279.10, Jcr4S00575.40, Jcr4S01008.80, Jcr4S00029.70, Jcr4S01067.30, Jcr4S01541.30, Jcr4S10895.10, Jcr4S00656.10,
Jcr4S03519.10, Jcr4S11896.10, Jcr4S00841.60, Jcr4S01386.80, Jcr4S03130.20, Jcr4S12845.20, Jcr4S00224.70, Jcr4S05899.10, Jcr4S11587.20, Jcr4S25038.10, Jcr4U37217.10, Jcr4S02269.50, Jcr4S00817.10, Jcr4S26999.10, Jcr4S02370.70, Jcr4S03762.10, Jcr4S20307.20, Jcr4S08624.10, Jcr4S06898.30, Jcr4S06759.10, Jcr4U30796.10, Jcr4S12291.10, Jcr4S00863.70, Jcr4S10329.10, Jcr4S18961.20,
Jcr4S00618.40, Jcr4S16830.10, Jcr4S01879.70, Jcr4S04945.50, Jcr4S04603.20, Jcr4S22481.10, Jcr4S21091.10, Jcr4S02613.20, Jcr4S26971.10, Jcr4S00148.50, Jcr4S07453.10, Jcr4S01556.10, Jcr4S03281.20, Jcr4S13299.10, Jcr4S00536.50, Jcr4S03800.10, Jcr4S10170.10, Jcr4S07385.20, Jcr4S00174.20, Jcr4S16323.10, Jcr4S01215.110, Jcr4S05042.30, Jcr4S01829.40, Jcr4S20057.10, Jcr4S01041.50,
Jcr4S00219.20, Jcr4S01234.40, Jcr4S11561.20, Jcr4S04341.30, Jcr4S04089.10, Jcr4S06896.10, Jcr4S09010.20, Jcr4U30169.20, Jcr4S03233.10, Jcr4S26090.10, Jcr4S19583.10, Jcr4S00537.70, Jcr4S16987.30, Jcr4S13088.50, Jcr4S03247.30, Jcr4S01141.20, Jcr4S01863.10, Jcr4S13872.10, Jcr4S05083.20, Jcr4S03656.10, Jcr4S03178.20, Jcr4S01867.70, Jcr4S12402.30, Jcr4S07200.20, Jcr4S01541.40,
Jcr4S00991.10, Jcr4S07270.10, Jcr4S10050.30, Jcr4S03031.10, Jcr4S00039.90, Jcr4S10450.10, Jcr4S21014.10, Jcr4S05490.30, Jcr4U35888.10, Jcr4S15085.10, Jcr4S07220.10, Jcr4S10277.10, Jcr4S00027.170, Jcr4S04734.30, Jcr4S03251.20, Jcr4S00699.10, Jcr4S05523.30, Jcr4S21810.10, Jcr4S15538.10, Jcr4S14116.10, Jcr4S27185.10, Jcr4S04014.70, Jcr4S00253.100, Jcr4S11495.10, Jcr4S04028.20,
Jcr4S01193.90, Jcr4S01550.40, Jcr4S02140.70, Jcr4S01556.50, Jcr4S03145.20, Jcr4S02754.20, Jcr4S01645.50, Jcr4S04795.20, Jcr4S04060.30, Jcr4S16828.10, Jcr4S04745.30, Jcr4S00334.90, Jcr4S02929.10, Jcr4S00524.140, Jcr4S04590.10, Jcr4S00874.10, Jcr4S07411.10, Jcr4S09198.20, Jcr4S25903.10, Jcr4S17691.20, Jcr4S08433.30, Jcr4S08802.30, Jcr4S20385.20, Jcr4S00027.160, Jcr4S02362.90,
Jcr4S00672.100, Jcr4S11683.10, Jcr4S26026.20, Jcr4S03200.20, Jcr4S09781.10, Jcr4S26371.10, Jcr4S00094.110, Jcr4U29821.20, Jcr4S18358.10, Jcr4S03042.20, Jcr4S00011.140, Jcr4S08198.20, Jcr4S00057.310, Jcr4S00033.240, Jcr4S00247.150, Jcr4S06278.20, Jcr4S03944.10, Jcr4S26186.10, Jcr4S10145.20, Jcr4S17745.10, Jcr4S00043.20, Jcr4S09027.20, Jcr4S15874.10, Jcr4S00105.90, Jcr4S17691.10,
Jcr4S12216.10, Jcr4S17740.20, Jcr4S01590.130, Jcr4S00153.60, Jcr4S00072.140, Jcr4U33340.10, Jcr4S09085.20, Jcr4S02777.10
